Cell wall organisation > hemicellulose > xylan > biosynthesis > galacturonosyltransferase
Hordeum vulgare, MapMan bin assignment (PLAZA 5.0)

Identifier: 21.2.2.1.1
Parent bin: Cell wall organisation > hemicellulose > xylan > biosynthesis

Genes assigned to this bin (7):
- Horvu_MOREX_7H01G230100
- Horvu_MOREX_2H01G163700
- Horvu_MOREX_6H01G478200
- Horvu_MOREX_4H01G023300
- Horvu_MOREX_4H01G299000
- Horvu_MOREX_2H01G556100
- Horvu_MOREX_4H01G244000
